Glycine, serine and threonine metabolism in Mammaliicoccus sciuri
Subsystem of 1296.67 (emmamglass/ProbioticsAndWomensHealth), a genome-scale metabolic model of Mammaliicoccus sciuri. It holds 26 reactions and 33 genes.
The model file names no subsystems; reactions are grouped by the subsystem or pathway that their identifiers have in BiGG, VMH, KEGG or MetaCyc, so a group may be only a fragment of its pathway.
The model names genes by KEGG entries, such as sscu:CEP64_07390. These are probably homologs, not this organism's own genes.

- L-Serine => Pyruvate + NH3 in the cytosol. L-Serine Ammonia-Lyase (EC 4.2.1.13, 4.3.1.17, 4.3.1.19), encoded by sscu:CEP64_07390 or sscu:CEP64_03060 or sscu:CEP64_07395.
- Pyruvate + L-Serine <=> L-Alanine + Hydroxypyruvate in the cytosol. Serine--Pyruvate Aminotransferase (EC 2.6.1.51), encoded by tfr:BR63_07000 or mpsy:CEK71_18030.
- Glyoxalate + L-Serine <=> Hydroxypyruvate + Glycine in the cytosol. Serine--Glyoxylate Aminotransferase (EC 2.6.1.45), encoded by tfr:BR63_07000 or mpsy:CEK71_18030.
- Lipoylprotein + Glycine + H+ <=> S-Aminomethyldihydrolipoylprotein + CO2 in the cytosol. Glycine-Cleavage Complex (Lipoylprotein), Mitochondrial (EC 1.4.4.2), encoded by sscu:CEP64_05635 or sscu:CEP64_05640.
- Tetrahydrofolate + S-Aminomethyldihydrolipoylprotein <=> NH3 + 5-10-Methylenetetrahydrofolate + Dihydrolipolprotein in the cytosol. S-Aminomethyldihydrolipoylprotein:(6S)-Tetrahydrofolate Aminomethyltransferase (Ammonia-Forming) (EC 2.1.2.10), encoded by sscu:CEP64_05630.
- L-Serine + Tetrahydrofolate <=> H2O + Glycine + 5-10-Methylenetetrahydrofolate in the cytosol. 5,10-Methylenetetrahydrofolate:glycine hydroxymethyltransferase (EC 2.1.2.1), encoded by sscu:CEP64_02815.
- L-Glutamate + Glyoxalate <=> 2-Oxoglutarate + Glycine in the cytosol. Glycine Transaminase (EC 2.6.1.4, 2.6.1.44), encoded by tfr:BR63_07000 or mpsy:CEK71_18030.
- Acetyl-CoA + Glycine <=> L-2-Amino-acetoacetate + CoA in the cytosol. Acetyl-Coa:Glycine C-Acetyltransferase (EC 2.3.1.29), encoded by sscu:CEP64_11520.
- NAD + L-Threonine <=> NADH + H+ + L-2-Amino-acetoacetate in the cytosol. L-Threonine:NAD+ oxidoreductase (EC 1.1.1.103), encoded by spib:G8759_17270.
- Dihydrolipolprotein + NAD <=> NADH + H+ + Lipoylprotein in the cytosol. dihydrolipoylprotein:NAD+ oxidoreductase (EC 1.8.1.4), encoded by sscu:CEP64_05750 or sscu:CEP64_08015.
- NAD + Glycerate <=> NADH + H+ + Hydroxypyruvate in the cytosol. D-Glycerate Dehydrogenase (EC 1.1.1.26, 1.1.1.29, 1.1.1.81), encoded by sscu:CEP64_10805 or sscu:CEP64_09040.
- L-Aspartate + ATP <=> 4-Phospho-L-aspartate + ADP in the cytosol. Aspartate Kinase (EC 2.7.2.4), encoded by sscu:CEP64_06730 or sscu:CEP64_06340.
- NADPH + H+ + 4-Phospho-L-aspartate <=> NADP + Phosphate + L-Aspartate4-semialdehyde in the cytosol. Aspartate-Semialdehyde Dehydrogenase (EC 1.2.1.11), encoded by sscu:CEP64_06335 or kci:CKCE_0405.
- NAD + L-Homoserine <=> L-Aspartate4-semialdehyde + NADH + H+ in the cytosol. Homoserine Dehydrogenase (EC 1.1.1.3), encoded by sscu:CEP64_06725.
- NADP + L-Homoserine <=> NADPH + H+ + L-Aspartate4-semialdehyde in the cytosol. Homoserine Dehydrogenase (EC 1.1.1.3), encoded by sscu:CEP64_06725.
- NAD + 3-Phosphoglycerate <=> 3-Phosphonooxypyruvate + NADH + H+ in the cytosol. Phosphoglycerate Dehydrogenase (EC 1.1.1.95), encoded by lhi:JP39_01375 or sscu:CEP64_04660.
- Creatine + H2O => Sarcosine + Urea in the cytosol. Creatine amidinohydrolase (EC 3.5.3.3), encoded by mamo:A6B35_32655 or ocd:FHY55_04750.
- ATP + L-Homoserine => ADP + H+ + O-Phospho-L-homoserine in the cytosol. ATP:L-homoserine O-phosphotransferase (EC 2.7.1.39), encoded by sscu:CEP64_06715.
- O-Phospho-L-homoserine + H2O => Phosphate + L-Threonine in the cytosol. O-Phospho-L-homoserine phospho-lyase (adding water) (EC 4.2.3.1, 4.2.99.2), encoded by sscu:CEP64_06720.
- L-Threonine => 2-Oxobutyrate + NH3 in the cytosol. L-serine dehydratase (EC 4.3.1.19), encoded by sscu:CEP64_03060.
- L-Serine + Indoleglycerol phosphate <=> H2O + L-Tryptophan + Glyceraldehyde3-phosphate in the cytosol. Tryptophan Synthase (EC 4.2.1.20), encoded by sscu:CEP64_06445 or sscu:CEP64_06440.
- D-Serine => NH3 + Pyruvate in the cytosol. D-Serine Ammonia-Lyase (EC 4.3.1.18), encoded by sscu:CEP64_01860.
- Ectoine + H2O <=> (2S)-2-acetamido-4-aminobutanoate in the cytosol. R09800 (EC 3.5.4.44), encoded by bfd:NCTC4823_03387.
- Betaine aldehyde + H2O + NAD <=> BET + NADH + 2 H+ in the cytosol. Betaine-Aldehyde Dehydrogenase (EC 1.2.1.8), encoded by sscu:CEP64_00360 or apra:G3A50_06285.
- H2O + NADP + Betaine aldehyde <=> NADPH + 2 H+ + BET in the cytosol. P-Cumic Alcohol:Nadp+ Oxidoreductase (EC 1.2.1.8), encoded by sscu:CEP64_00360 or apra:G3A50_06285.
- H2O + Cystathionine => NH3 + L-Cysteine + 2-Oxobutyrate in the cytosol. Cystathionine gamma-lyase (EC 4.4.1.1), encoded by sscu:CEP64_10520.